Phosphatidylinositol phosphate metabolism in Haemonchus contortus
Subsystem of Haecon_GEMv04 (haecon-GEM), a genome-scale metabolic model of Haemonchus contortus. It holds 13 reactions and 9 genes.

reaction | equation | compartment | EC | gene rule | PMID
MAR01511: M4A Transamidase, Endoplasmic Reticulum | glycophosphatidylinositol-(GPI)-anchored-protein-precursor + Mannosyl-3-(Phosphoethanolaminyl-Mannosyl)-Glucosaminyl-Acylphosphatidylinositol (M4A)) → gpi_sig + Mannosyl-3-(Phosphoethanolaminyl-Mannosyl)-Glucosaminyl-Acylphosphatidylinositol-Protein (M4A) | endoplasmic reticulum | 1.4.3.14 | V3C99_002506 and V3C99_006324 and V3C99_006331 and V3C99_009664 | 10727241, 11483512, 12802054, 15208306, 9356492, 9468317
MAR02782: Phosphatidylinositol-3,4-Bisphosphate 4-Phosphatase | H2O + phosphatidylinositol-4,5-bisphosphate ⇌ 1-phosphatidyl-1D-myo-inositol-5-phosphate + Pi | nucleus | 3.1.3.66 | - | 11756679, 7556092, 7567999, 9295334, 9356448
MAR02784: Phosphatidylinositol-3,4,5-Trisphosphate 3-Phosphatase | 1-phosphatidyl-1D-myo-inositol-5-phosphate + H2O → PI pool + Pi | nucleus | 3.1.3.67 | - | 7556092, 9367831
MAR03313: Phosphatidylinositol 3-Kinase | 1-phosphatidyl-1D-myo-inositol-5-phosphate + ATP → ADP + H+ + phosphatidylinositol-3,5-bisphosphate | nucleus | 2.7.1.137 | V3C99_017290 | 10358929, 11493657, 9043658, 9211928
MAR03300: 1-Phosphatidylinositol 4-Kinase | 1-phosphatidyl-1D-myo-inositol-5-phosphate + ATP → ADP + H+ + phosphatidylinositol-4,5-bisphosphate | Golgi apparatus | 2.7.1.67 | V3C99_000358 | 10358929, 11493657, 7961848, 9211928
MAR03308: Phosphatidylinositol 3-Kinase | 1-phosphatidyl-1D-myo-inositol-5-phosphate + ATP → ADP + H+ + phosphatidylinositol-4,5-bisphosphate | endoplasmic reticulum | 2.7.1.137 | V3C99_000358 | 10358929, 11493657, 9043658, 9211928
MAR03318: 1-Phosphatidylinositol-4-Phosphate 5-Kinase | ATP + 1-phosphatidyl-1D-myo-inositol-3-phosphate → ADP + H+ + phosphatidylinositol-3,5-bisphosphate | Golgi apparatus | 2.7.1.68 | V3C99_004077 | 10231032, 10358929, 11493657, 9211928
MAR02997: 1-Phosphatidylinositol-4-Phosphate 5-Kinase | ATP + phosphatidylinositol-3,5-bisphosphate → ADP + H+ + phosphatidylinositol-3,4,5-trisphosphate | Golgi apparatus | 2.7.1.68 | V3C99_004077 | 10231032, 10358929, 11493657, 9211928
MAR03324: 1-Phosphatidylinositol-4-Phosphate 5-Kinase | 1-phosphatidyl-1D-myo-inositol-3-phosphate + ATP → ADP + H+ + phosphatidylinositol-3,5-bisphosphate | nucleus | 2.7.1.68 | - | 10231032, 10358929, 11493657, 9211928
MAR03325: 1-Phosphatidylinositol-4-Phosphate 5-Kinase | 1-phosphatidyl-1D-myo-inositol-3-phosphate + ATP → ADP + H+ + phosphatidylinositol-3,5-bisphosphate | endoplasmic reticulum | 2.7.1.68 | V3C99_001129 | 10231032, 10358929, 11493657, 9211928
MAR03004: 1-Phosphatidylinositol-4-Phosphate 5-Kinase | ATP + phosphatidylinositol-3,5-bisphosphate → ADP + H+ + phosphatidylinositol-3,4,5-trisphosphate | endoplasmic reticulum | 2.7.1.68 | V3C99_001129 | 10231032, 10358929, 11493657, 9211928
MAR02781: Phosphatidylinositol-3,4-Bisphosphate 4-Phosphatase | H2O + phosphatidylinositol-4,5-bisphosphate ⇌ Pi + 1-phosphatidyl-1D-myo-inositol-5-phosphate | mitochondria | 3.1.3.66 | V3C99_004091 | 11756679, 7556092, 7567999, 9295334, 9356448
MAR03303: 1-Phosphatidylinositol 4-Kinase | ATP + 1-phosphatidyl-1D-myo-inositol-5-phosphate → ADP + H+ + phosphatidylinositol-4,5-bisphosphate | mitochondria | 2.7.1.67 | V3C99_000358 | 10358929, 11493657, 7961848, 9211928